Transport, extracellular in Streptococcus salivarius DSM 20560
Subsystem of AGORA2 Streptococcus salivarius DSM 20560, a genome-scale metabolic model of Streptococcus salivarius DSM 20560, version 2.01. It holds 112 reactions and 82 genes.

reaction | equation | compartment | EC | gene rule | PMID
ACALDt: Acetaldehyde Reversible Transport | Acetaldehyde [extracellular space] <=> Acetaldehyde [cytosol] | several | - | - | -
ACGAMt2: N-acetylglucosamine transport via proton symport irreversible | N-acetyl-D-glucosamine [extracellular space] + H+ [extracellular space] => N-acetyl-D-glucosamine [cytosol] + H+ [cytosol] | several | - | - | -
ACGApts: N-Acetyl-D-glucosamine transport via PEP:Pyr PTS | N-acetyl-D-glucosamine [extracellular space] + Phosphoenolpyruvate [cytosol] => N-acetyl-D-glucosamine 6-phosphate(2-) [cytosol] + Pyruvate [cytosol] | several | 2.7.1.69 | unknown genes and BUB10_RS02860 | -
ACTNdiff: R acetoin diffusion | (R)-Acetoin [extracellular space] <=> (R)-Acetoin [cytosol] | several | - | - | -
ACtr: acetate transporter | Acetate [extracellular space] <=> Acetate [cytosol] | several | - | - | -
ADOCBLabc: Adenosylcobalamin transport via ABC system | Adenosylcobalamin [extracellular space] + ATP [cytosol] + H2O [cytosol] => Adenosylcobalamin [cytosol] + ADP [cytosol] + H+ [cytosol] + phosphate [cytosol] | several | - | BUB10_RS05095 and BUB10_RS05085 and BUB10_RS05090 | -
ALAASPabc: L-alanyl-L-aspartate transport via ABC system | L-alanyl-L-aspartate [extracellular space] + ATP [cytosol] + H2O [cytosol] => ADP [cytosol] + L-alanyl-L-aspartate [cytosol] + H+ [cytosol] + phosphate [cytosol] | several | - | BUB10_RS04645 or BUB10_RS04635 or BUB10_RS04640 or (BUB10_RS07395 or BUB10_RS04625 or BUB10_RS04620) | -
ALAGLNabc: L-alanyl-L-glutamine transport via ABC system | L-alanyl-L-glutamine [extracellular space] + ATP [cytosol] + H2O [cytosol] => ADP [cytosol] + L-alanyl-L-glutamine [cytosol] + H+ [cytosol] + phosphate [cytosol] | several | - | BUB10_RS04645 or BUB10_RS04635 or BUB10_RS04640 or (BUB10_RS07395 or BUB10_RS04625 or BUB10_RS04620) | -
ALAGLUabc: L-alanyl-L-glutamate transport via ABC system | L-alanyl-L-glutamate [extracellular space] + ATP [cytosol] + H2O [cytosol] => ADP [cytosol] + L-alanyl-L-glutamate [cytosol] + H+ [cytosol] + phosphate [cytosol] | several | - | BUB10_RS04645 or BUB10_RS04635 or BUB10_RS04640 or (BUB10_RS04625 or BUB10_RS07395 or BUB10_RS04620) | -
ALAGLYabc: L-alanylglycine transport via ABC system | L-alanylglycine [extracellular space] + ATP [cytosol] + H2O [cytosol] => ADP [cytosol] + L-alanylglycine [cytosol] + H+ [cytosol] + phosphate [cytosol] | several | - | BUB10_RS04645 or BUB10_RS04635 or BUB10_RS04640 or (BUB10_RS04620 or BUB10_RS07395 or BUB10_RS04625) | -
ALAHISabc: L-alanyl-L-histidine transport via ABC system | L-alanyl-L-histidine [extracellular space] + ATP [cytosol] + H2O [cytosol] => ADP [cytosol] + L-alanyl-L-histidine [cytosol] + H+ [cytosol] + phosphate [cytosol] | several | - | BUB10_RS04645 or BUB10_RS04635 or BUB10_RS04640 or (BUB10_RS04620 or BUB10_RS04625 or BUB10_RS07395) | -
ALALEUabc: L-alanyl-L-leucine transport via ABC system | L-alanyl-L-leucine [extracellular space] + ATP [cytosol] + H2O [cytosol] => ADP [cytosol] + L-alanyl-L-leucine [cytosol] + H+ [cytosol] + phosphate [cytosol] | several | - | BUB10_RS04645 or BUB10_RS04635 or BUB10_RS04640 or (BUB10_RS07395 or BUB10_RS04625 or BUB10_RS04620) | -
ALATHRabc: L-alanyl-L-threonine transport via ABC system | L-alanyl-L-threonine [extracellular space] + ATP [cytosol] + H2O [cytosol] => ADP [cytosol] + L-alanyl-L-threonine [cytosol] + H+ [cytosol] + phosphate [cytosol] | several | - | BUB10_RS04645 or BUB10_RS04635 or BUB10_RS04640 or (BUB10_RS04620 or BUB10_RS07395 or BUB10_RS04625) | -
ARBTpts: arbutin transport via PEP:Pyr PTS | Arbutin [extracellular space] + Phosphoenolpyruvate [cytosol] => Arbutin 6-phosphate [cytosol] + Pyruvate [cytosol] | several | - | unknown genes and BUB10_RS02860 | -
ARBabc: L-arabinose transport via ABC system | L-arabinose [extracellular space] + ATP [cytosol] + H2O [cytosol] => ADP [cytosol] + L-arabinose [cytosol] + H+ [cytosol] + phosphate [cytosol] | several | 3.6.3.17 | BUB10_RS01765 | -
ARSENBt2: arsenobetaine transport in via proton symport | Arsenobetaine [extracellular space] + H+ [extracellular space] <=> Arsenobetaine [cytosol] + H+ [cytosol] | several | - | BUB10_RS00740 | -
BTNabc: Biotin transport via ABC system | ATP [cytosol] + Biotin [extracellular space] + H2O [cytosol] => ADP [cytosol] + Biotin [cytosol] + H+ [cytosol] + phosphate [cytosol] | several | - | BUB10_RS04880 | -
BZAMt2r: Benzamide transport via proton symport | Benzamide [extracellular space] + H+ [extracellular space] <=> Benzamide [cytosol] + H+ [cytosol] | several | - | - | -
BZte: beta-glucuronidase reaction product export Benzoate | benzoate [cytosol] => benzoate [extracellular space] | several | - | - | -
CAt4i: Calcium transport via proton antiport, irreversible | calcium(2+) [extracellular space] + H+ [cytosol] => calcium(2+) [cytosol] + H+ [extracellular space] | several | - | - | -
CBL1abc: Cob(1)alamin transport via ABC system | ATP [cytosol] + Cob(I)alamin [extracellular space] + H2O [cytosol] => ADP [cytosol] + Cob(I)alamin [cytosol] + H+ [cytosol] + phosphate [cytosol] | several | 3.6.3.33 | BUB10_RS05085 and BUB10_RS05090 and unknown gene and BUB10_RS05095 | -
CBL2abc: Cob(II)alamin transport via ABC system | ATP [cytosol] + Cob(II)alamin [extracellular space] + H2O [cytosol] => ADP [cytosol] + Cob(II)alamin [cytosol] + H+ [cytosol] + phosphate [cytosol] | several | - | BUB10_RS05095 and BUB10_RS05085 and BUB10_RS05090 | -
CELBpts: cellobiose transport via PEPPyr PTS | cellobiose [extracellular space] + Phosphoenolpyruvate [cytosol] => 6-Phospho-beta-D-glucosyl-(1,4)-D-glucose [cytosol] + Pyruvate [cytosol] | several | - | ((BUB10_RS00275 or BUB10_RS03780) and BUB10_RS03770) or BUB10_RS03760 | -
CGLYabc: L-cysteinylglycine transport via ABC system | ATP [cytosol] + L-cysteinylglycine [extracellular space] + H2O [cytosol] => ADP [cytosol] + L-cysteinylglycine [cytosol] + H+ [cytosol] + phosphate [cytosol] | several | - | BUB10_RS04645 or BUB10_RS04635 or BUB10_RS04640 or (BUB10_RS04625 or BUB10_RS07395 or BUB10_RS04620) | -
CO2t: CO2 Transporter via Diffusion | CO2 [extracellular space] <=> CO2 [cytosol] | several | - | - | -
COBALTt5: cobalt transport in/out via permease (no H+) | Co2+ [cytosol] <=> Co2+ [extracellular space] | several | - | BUB10_RS03135 or BUB10_RS04085 | -
CYSabc: L-cysteine transport via ABC system | ATP [cytosol] + L-cysteine [extracellular space] + H2O [cytosol] => ADP [cytosol] + L-cysteine [cytosol] + H+ [cytosol] + phosphate [cytosol] | several | 3.6.3.21 | BUB10_RS07795 or BUB10_RS03585 | -
DACTt3: diacetyl transport out via proton antiport | Diacetyl [cytosol] + H+ [extracellular space] => Diacetyl [extracellular space] + H+ [cytosol] | several | - | - | -
DAPabc: M-diaminopimelic acid ABC transport | meso-2,6-Diaminoheptanedioate [extracellular space] + ATP [cytosol] + H2O [cytosol] => meso-2,6-Diaminoheptanedioate [cytosol] + ADP [cytosol] + H+ [cytosol] + phosphate [cytosol] | several | - | - | -
ETOHt2r: ethanol reversible transport via proton symport | Ethanol [extracellular space] + H+ [extracellular space] <=> Ethanol [cytosol] + H+ [cytosol] | several | - | - | -
FE2abc: iron (II) transport via ABC system | ATP [cytosol] + Fe2+ [extracellular space] + H2O [cytosol] => ADP [cytosol] + Fe2+ [cytosol] + H+ [cytosol] + phosphate [cytosol] | several | - | BUB10_RS05640 | -
FE3abc: iron (III) transport via ABC system | ATP [cytosol] + Fe3+ [extracellular space] + H2O [cytosol] => ADP [cytosol] + Fe3+ [cytosol] + H+ [cytosol] + phosphate [cytosol] | several | 3.6.3.30 | - | -
FE3t4: iron III transport | Fe3+ [extracellular space] => Fe3+ [cytosol] | several | - | BUB10_RS01790 and BUB10_RS01795 | -
FOLt: Folate Transport via Proton Symport | Folate [extracellular space] + H+ [extracellular space] <=> Folate [cytosol] + H+ [cytosol] | several | - | - | -
FORt: formate transport via diffusion | Formate [extracellular space] <=> Formate [cytosol] | several | - | - | -
FRUpts: D-fructose transport via PEP:Pyr PTS | D-Fructose [extracellular space] + Phosphoenolpyruvate [cytosol] => D-Fructose 1-phosphate [cytosol] + Pyruvate [cytosol] | several | - | unknown gene and BUB10_RS09070 and BUB10_RS09070 and BUB10_RS02860 and BUB10_RS09070 | -
GALTpts: Galactitol transport via PEP:Pyr PTS | galactitol [extracellular space] + Phosphoenolpyruvate [cytosol] => Galactitol 1-phosphate [cytosol] + Pyruvate [cytosol] | several | - | BUB10_RS02860 and unknown genes | -
GAMpts: D-glucosamine transport via PEP:Pyr PTS | D-Glucosamine [extracellular space] + Phosphoenolpyruvate [cytosol] => D-Glucosamine 6-phosphate [cytosol] + Pyruvate [cytosol] | several | - | BUB10_RS02860 and unknown gene | -
GLCabc: D-glucose transport via ABC system | ATP [cytosol] + D-glucose [extracellular space] + H2O [cytosol] => ADP [cytosol] + D-glucose [cytosol] + H+ [cytosol] + phosphate [cytosol] | several | 3.6.3.17 | BUB10_RS01765 | -
GLCpts: D-glucose transport via PEP:Pyr PTS | D-glucose [extracellular space] + Phosphoenolpyruvate [cytosol] => D-Glucose 6-phosphate [cytosol] + Pyruvate [cytosol] | several | - | (unknown gene and BUB10_RS02860 and unknown genes or (BUB10_RS08195 and BUB10_RS08195) | -
GLNabc: L-glutamine transport via ABC system | ATP [cytosol] + L-glutamine [extracellular space] + H2O [cytosol] => ADP [cytosol] + L-glutamine [cytosol] + H+ [cytosol] + phosphate [cytosol] | several | 3.6.3.21 | BUB10_RS04425 and (BUB10_RS04425 or BUB10_RS04030) and (BUB10_RS04420 or BUB10_RS05650) | -
GLYASNabc: Glycyl-L-asparagine transport via ABC system | ATP [cytosol] + Glycyl-L-asparagine [extracellular space] + H2O [cytosol] => ADP [cytosol] + Glycyl-L-asparagine [cytosol] + H+ [cytosol] + phosphate [cytosol] | several | - | BUB10_RS04645 or BUB10_RS04635 or BUB10_RS04640 or (BUB10_RS04620 or BUB10_RS04625 or BUB10_RS07395) | -
GLYASPabc: Glycyl-L-aspartate transport via ABC system | ATP [cytosol] + Glycyl-L-aspartate [extracellular space] + H2O [cytosol] => ADP [cytosol] + Glycyl-L-aspartate [cytosol] + H+ [cytosol] + phosphate [cytosol] | several | - | BUB10_RS04645 or BUB10_RS04635 or BUB10_RS04640 or (BUB10_RS04620 or BUB10_RS04625 or BUB10_RS07395) | -
GLYBabc: Glycine betaine transport via ABC system | ATP [cytosol] + glycine betaine [extracellular space] + H2O [cytosol] => ADP [cytosol] + glycine betaine [cytosol] + H+ [cytosol] + phosphate [cytosol] | several | - | BUB10_RS01435 or BUB10_RS01440 | -
GLYBt2r: Glycine betaine transport via proton symport, reversible | glycine betaine [extracellular space] + H+ [extracellular space] <=> glycine betaine [cytosol] + H+ [cytosol] | several | - | BUB10_RS00740 | -
GLYCYSabc: Gly-Cys ABC transporter | ATP [cytosol] + Gly-Cys [extracellular space] + H2O [cytosol] => ADP [cytosol] + Gly-Cys [cytosol] + H+ [cytosol] + phosphate [cytosol] | several | - | BUB10_RS04645 or BUB10_RS04635 or BUB10_RS04640 or (BUB10_RS07395 or BUB10_RS04625 or BUB10_RS04620) | -
GLYGLNabc: Glycyl-L-glutamine transport via ABC system | ATP [cytosol] + Glycyl-L-glutamine [extracellular space] + H2O [cytosol] => ADP [cytosol] + Glycyl-L-glutamine [cytosol] + H+ [cytosol] + phosphate [cytosol] | several | - | BUB10_RS04645 or BUB10_RS04635 or BUB10_RS04640 or (BUB10_RS04620 or BUB10_RS07395 or BUB10_RS04625) | -
GLYGLUabc: Glycyl-L-glutamate transport via ABC system | ATP [cytosol] + Glycyl-L-glutamate [extracellular space] + H2O [cytosol] => ADP [cytosol] + Glycyl-L-glutamate [cytosol] + H+ [cytosol] + phosphate [cytosol] | several | - | BUB10_RS04645 or BUB10_RS04635 or BUB10_RS04640 or (BUB10_RS04620 or BUB10_RS07395 or BUB10_RS04625) | -
GLYLEUPEPT1tc: Transport of Glycylleucine by the Apical Pept1 Amino Acid Transporters | Glycylleucine [extracellular space] + H+ [extracellular space] => Glycylleucine [cytosol] + H+ [cytosol] | several | - | BUB10_RS04645 or BUB10_RS04635 or BUB10_RS04640 or (BUB10_RS07395 or BUB10_RS04625 or BUB10_RS04620) | -
GLYMETabc: Glycyl-L-methionine transport via ABC system | ATP [cytosol] + Glycyl-L-methionine [extracellular space] + H2O [cytosol] => ADP [cytosol] + Glycyl-L-methionine [cytosol] + H+ [cytosol] + phosphate [cytosol] | several | - | BUB10_RS04645 or BUB10_RS04635 or BUB10_RS04640 or (BUB10_RS04625 or BUB10_RS07395 or BUB10_RS04620) | -
GLYPHEabc: Glycyl-L-phenylalanine transport via ABC system | ATP [cytosol] + Glycylphenylalanine [extracellular space] + H2O [cytosol] => ADP [cytosol] + Glycylphenylalanine [cytosol] + H+ [cytosol] + phosphate [cytosol] | several | - | BUB10_RS04645 or BUB10_RS04635 or BUB10_RS04640 or (BUB10_RS04625 or BUB10_RS07395 or BUB10_RS04620) | -
GLYPROabc: Glycyl-L-proline transport via ABC system | ATP [cytosol] + Glycylproline [extracellular space] + H2O [cytosol] => ADP [cytosol] + Glycylproline [cytosol] + H+ [cytosol] + phosphate [cytosol] | several | - | BUB10_RS04645 or BUB10_RS04635 or BUB10_RS04640 or (BUB10_RS04620 or BUB10_RS04625 or BUB10_RS07395) | -
GLYTYRabc: Glycyl-L-tyrosine transport via ABC system | ATP [cytosol] + Glycyl-L-tyrosine [extracellular space] + H2O [cytosol] => ADP [cytosol] + Glycyl-L-tyrosine [cytosol] + H+ [cytosol] + phosphate [cytosol] | several | - | BUB10_RS04645 or BUB10_RS04635 or BUB10_RS04640 or (BUB10_RS04625 or BUB10_RS07395 or BUB10_RS04620) | -
GLYt2r: Glycine Reversible Transport via Proton Symport | Glycine [extracellular space] + H+ [extracellular space] <=> Glycine [cytosol] + H+ [cytosol] | several | - | - | -
H2Ot: H2O Transport via Diffusion | H2O [extracellular space] <=> H2O [cytosol] | several | - | - | -
HEMEti: Heme transport via ABC system | ATP [cytosol] + H2O [cytosol] + Protoheme [extracellular space] => ADP [cytosol] + H+ [cytosol] + Protoheme [cytosol] + phosphate [cytosol] | several | 3.6.3.41 | - | -
HISt2r: L-histidine reversible transport via proton symport | H+ [extracellular space] + L-histidine [extracellular space] <=> H+ [cytosol] + L-histidine [cytosol] | several | - | - | -
ILEabc: L-isoleucine transport via ABC system | ATP [cytosol] + H2O [cytosol] + L-isoleucine [extracellular space] => ADP [cytosol] + H+ [cytosol] + L-isoleucine [cytosol] + phosphate [cytosol] | several | - | BUB10_RS07505 or BUB10_RS07515 or BUB10_RS07510 or BUB10_RS07520 | -
ILEt2r: L-isoleucine reversible transport via proton symport | H+ [extracellular space] + L-isoleucine [extracellular space] <=> H+ [cytosol] + L-isoleucine [cytosol] | several | - | BUB10_RS00465 | -
INSt: Transport of Inosine (Diffusion) | Inosine [extracellular space] <=> Inosine [cytosol] | several | - | - | -
LEUabc: L-leucine transport via ABC system | ATP [cytosol] + H2O [cytosol] + L-leucine [extracellular space] => ADP [cytosol] + H+ [cytosol] + L-leucine [cytosol] + phosphate [cytosol] | several | - | BUB10_RS07505 or BUB10_RS07515 or BUB10_RS07510 or BUB10_RS07520 or BUB10_RS07525 | -
LEUt2r: L-leucine reversible transport via proton symport | H+ [extracellular space] + L-leucine [extracellular space] <=> H+ [cytosol] + L-leucine [cytosol] | several | - | BUB10_RS00465 | -
L_LACt2r: L-Lactate Reversible Transport via Proton Symport | H+ [extracellular space] + L-lactate [extracellular space] <=> H+ [cytosol] + L-lactate [cytosol] | several | - | - | -
MALTHXabc: maltohexaose transport via ABC system | ATP [cytosol] + H2O [cytosol] + Maltohexaose [extracellular space] => ADP [cytosol] + H+ [cytosol] + Maltohexaose [cytosol] + phosphate [cytosol] | several | - | BUB10_RS01755 or BUB10_RS01760 or BUB10_RS01750 | -
MALTTRabc: Maltotriose transport via ABC system | ATP [cytosol] + H2O [cytosol] + maltotriose [extracellular space] => ADP [cytosol] + H+ [cytosol] + maltotriose [cytosol] + phosphate [cytosol] | several | 3.6.3 | unknown gene and BUB10_RS01750 and BUB10_RS01760 and BUB10_RS01755 | -
MALTabc: maltose transport via ABC system | ATP [cytosol] + H2O [cytosol] + Maltose [extracellular space] => ADP [cytosol] + H+ [cytosol] + Maltose [cytosol] + phosphate [cytosol] | several | 3.6.3.19 | BUB10_RS01765 or (BUB10_RS01750 and BUB10_RS01755 and BUB10_RS01760) | -
MALTpts: maltose transport via PEP:Pyr PTS | Maltose [extracellular space] + Phosphoenolpyruvate [cytosol] => Maltose 6-phosphate [cytosol] + Pyruvate [cytosol] | several | - | BUB10_RS08195 and BUB10_RS02860 and BUB10_RS08195 and unknown gene | -
MANabc: mannose transport via ABC transporter | ATP [cytosol] + H2O [cytosol] + D-Mannose [extracellular space] => ADP [cytosol] + H+ [cytosol] + D-Mannose [cytosol] + phosphate [cytosol] | several | - | - | -
MANpts: D-mannose transport via PEP:Pyr PTS | D-Mannose [extracellular space] + Phosphoenolpyruvate [cytosol] => D-Mannose 6-phosphate [cytosol] + Pyruvate [cytosol] | several | - | (BUB10_RS07660 or BUB10_RS07680) or ((BUB10_RS07675 or BUB10_RS07655) and BUB10_RS02860 and (BUB10_RS07670 or BUB10_RS07650) and unknown gene and (BUB10_RS07650 or BUB10_RS07670)) | -
METALAabc: L-methionyl-L-alanine transport via ABC system | ATP [cytosol] + H2O [cytosol] + L-methionyl-L-alanine [extracellular space] => ADP [cytosol] + H+ [cytosol] + L-methionyl-L-alanine [cytosol] + phosphate [cytosol] | several | - | BUB10_RS04645 or BUB10_RS04635 or BUB10_RS04640 or (BUB10_RS07395 or BUB10_RS04625 or BUB10_RS04620) | -
METDabc: D-methionine transport via ABC system | ATP [cytosol] + H2O [cytosol] + D-Methionine [extracellular space] => ADP [cytosol] + H+ [cytosol] + D-Methionine [cytosol] + phosphate [cytosol] | several | - | BUB10_RS07790 and unknown gene and BUB10_RS07775 | -
METSOX1abc: L-methionine S-oxide transport via ABC system | ATP [cytosol] + H2O [cytosol] + L-Methionine Sulfoxide [extracellular space] => ADP [cytosol] + H+ [cytosol] + L-Methionine Sulfoxide [cytosol] + phosphate [cytosol] | several | - | BUB10_RS07775 and BUB10_RS07790 and unknown gene | -
METSOX2abc: L-methionine R-oxide transport via ABC system | ATP [cytosol] + H2O [cytosol] + L-methionine-R-sulfoxide [extracellular space] => ADP [cytosol] + H+ [cytosol] + L-methionine-R-sulfoxide [cytosol] + phosphate [cytosol] | several | - | BUB10_RS07790 and unknown gene and BUB10_RS07775 | -
METabc: L-methionine transport via ABC system | ATP [cytosol] + H2O [cytosol] + L-methionine [extracellular space] => ADP [cytosol] + H+ [cytosol] + L-methionine [cytosol] + phosphate [cytosol] | several | - | BUB10_RS07775 and unknown gene and BUB10_RS07790 | -
MK7te: Menaquinone secretion (menaquinone 7) | Menaquinone 7 [extracellular space] => Menaquinone 7 [cytosol] | several | - | - | -
MNLpts: mannitol transport via PEP:Pyr PTS | D-Mannitol [extracellular space] + Phosphoenolpyruvate [cytosol] => D-Mannitol 1-phosphate [cytosol] + Pyruvate [cytosol] | several | - | unknown gene and BUB10_RS02860 and unknown genes | -
MNabc: manganese transport via ABC system | ATP [cytosol] + H2O [cytosol] + Mn2+ [extracellular space] => ADP [cytosol] + H+ [cytosol] + Mn2+ [cytosol] + phosphate [cytosol] | several | 3.6.3.35 | BUB10_RS09500 and BUB10_RS09505 and unknown gene and BUB10_RS09510 | -
MNt2: manganese transport in via proton symport | H+ [extracellular space] + Mn2+ [extracellular space] => H+ [cytosol] + Mn2+ [cytosol] | several | - | BUB10_RS04865 | -
NH4tb: Transport of Ammonium ion | Ammonium [extracellular space] <=> Ammonium [cytosol] | several | 3.2.1.18 | - | -
NMNP: NMN permease | NMN [extracellular space] => NMN [cytosol] | several | - | BUB10_RS01475 | -
O2t5i: O2 transport in via diffusion | O2 [extracellular space] => O2 [cytosol] | several | - | - | -
PHEt2r: L-phenylalanine reversible transport via proton symport | H+ [extracellular space] + L-phenylalanine [extracellular space] <=> H+ [cytosol] + L-phenylalanine [cytosol] | several | - | - | -
PIabc: phosphate transport via ABC system | ATP [cytosol] + H2O [cytosol] + phosphate [extracellular space] => ADP [cytosol] + H+ [cytosol] + 2 phosphate [cytosol] | several | 3.6.3.27 | (BUB10_RS00365 or BUB10_RS01705 or BUB10_RS01700) and BUB10_RS01685 and BUB10_RS01690 and BUB10_RS01695 | -
PIt7ir | 3 Sodium [extracellular space] + phosphate [extracellular space] => 3 Sodium [cytosol] + phosphate [cytosol] | several | - | BUB10_RS06130 | -
PNTOabc: Pantothenate transport via ECF transporter | ATP [cytosol] + H2O [cytosol] + (R)-Pantothenate [extracellular space] => ADP [cytosol] + H+ [cytosol] + phosphate [cytosol] + (R)-Pantothenate [cytosol] | several | - | - | -
PROabc: L-proline transport via ABC system | ATP [cytosol] + H2O [cytosol] + L-proline [extracellular space] => ADP [cytosol] + H+ [cytosol] + phosphate [cytosol] + L-proline [cytosol] | several | - | BUB10_RS01435 or BUB10_RS01440 | -
PTRCabc: Putrescine-ABC transport | ATP [cytosol] + H2O [cytosol] + Putrescine [extracellular space] => ADP [cytosol] + H+ [cytosol] + phosphate [cytosol] + Putrescine [cytosol] | several | 3.6.3.31 | BUB10_RS04280 and unknown genes and BUB10_RS04290 and BUB10_RS04285 and BUB10_RS04295 | -
RIBFLVt2r: riboflavin transport in via proton symport reversible | H+ [extracellular space] + Riboflavin [extracellular space] <=> H+ [cytosol] + Riboflavin [cytosol] | several | - | BUB10_RS07825 | -
SALCpts: salicin transport via PEP:Pyr PTS | Phosphoenolpyruvate [cytosol] + Salicin [extracellular space] => Pyruvate [cytosol] + Salicin 6-phosphate [cytosol] | several | - | unknown genes and BUB10_RS02860 and unknown genes | -
SBTpts: D sorbitol transport via PEPPyr PTS | Phosphoenolpyruvate [cytosol] + D-glucitol [extracellular space] => Pyruvate [cytosol] + D-Sorbitol 6-phosphate [cytosol] | several | - | unknown genes and BUB10_RS02860 and unknown genes | -
SHEMEabc: Siroheme transport via ABC system | ATP [cytosol] + H2O [cytosol] + Siroheme [extracellular space] => ADP [cytosol] + H+ [cytosol] + phosphate [cytosol] + Siroheme [cytosol] | several | - | - | -
SO4t2: sulfate transport in via proton symport | H+ [extracellular space] + sulfate [extracellular space] <=> H+ [cytosol] + sulfate [cytosol] | several | - | BUB10_RS04950 | -
SPMDabc: spermidine transport via ABC system | ATP [cytosol] + H2O [cytosol] + Spermidine [extracellular space] => ADP [cytosol] + H+ [cytosol] + phosphate [cytosol] + Spermidine [cytosol] | several | 3.6.3.31 | unknown genes and BUB10_RS04280 and BUB10_RS04295 and BUB10_RS04285 and BUB10_RS04290 | -
SUCCt: Succinate transport via diffusion | Succinate [cytosol] <=> Succinate [extracellular space] | several | - | - | -
SUCpts: sucrose transport via PEP:Pyr PTS | Phosphoenolpyruvate [cytosol] + Sucrose [extracellular space] => Pyruvate [cytosol] + Sucrose 6-phosphate [cytosol] | several | 2.7.1.69 | BUB10_RS03205 and BUB10_RS02860 and BUB10_RS03205 and unknown gene | -
THMt3: Thiamine Transport in via Proton Antiport | H+ [cytosol] + Thiamin [extracellular space] <=> H+ [extracellular space] + Thiamin [cytosol] | several | - | - | -
TREpts: trehalose transport via PEP:Pyr PTS | Phosphoenolpyruvate [cytosol] + Trehalose [extracellular space] => Pyruvate [cytosol] + alpha,alpha-Trehalose 6-phosphate [cytosol] | several | 2.7.1.69 | BUB10_RS07070 and BUB10_RS02860 and BUB10_RS07070 and unknown gene | -
TYRt2r: L-tyrosine reversible transport via proton symport | H+ [extracellular space] + L-tyrosine [extracellular space] <=> H+ [cytosol] + L-tyrosine [cytosol] | several | - | - | -
URAt2: uracil transport in via proton symport | H+ [extracellular space] + uracil [extracellular space] => H+ [cytosol] + uracil [cytosol] | several | - | BUB10_RS06025 | -
VALabc: L-valine transport via ABC system | ATP [cytosol] + H2O [cytosol] + L-valine [extracellular space] => ADP [cytosol] + H+ [cytosol] + phosphate [cytosol] + L-valine [cytosol] | several | - | BUB10_RS07505 or BUB10_RS07515 or BUB10_RS07510 or BUB10_RS07520 | -
VALt2r: L-valine reversible transport via proton symport | H+ [extracellular space] + L-valine [extracellular space] <=> H+ [cytosol] + L-valine [cytosol] | several | - | BUB10_RS00465 | -
XANt2r: xanthine transport in via proton symport | H+ [extracellular space] + Xanthine [extracellular space] <=> H+ [cytosol] + Xanthine [cytosol] | several | - | BUB10_RS00515 | -
r2137: Major Facilitator(MFS) TCDB:2.A.1.14.6 | Chloride [extracellular space] <=> Chloride [cytosol] | several | - | BUB10_RS02020 or BUB10_RS02365 | -
CD2t6r: cadmium transport out via antiport, reversible | Cadmium [cytosol] + H+ [extracellular space] + potassium [extracellular space] <=> Cadmium [extracellular space] + H+ [cytosol] + potassium [cytosol] | several | - | BUB10_RS01495 | -
Kt1r: potassium transport via uniport reversible (facilitated diffusion) | potassium [extracellular space] <=> potassium [cytosol] | several | - | - | -
Kt3: potassium proton antiporter irreversible | H+ [extracellular space] + potassium [cytosol] => H+ [cytosol] + potassium [extracellular space] | several | - | (BUB10_RS07740 or BUB10_RS07840) or (BUB10_RS07835 or BUB10_RS07745) | -
ZN2t4: Zinc transport out via antiport | H+ [extracellular space] + potassium [extracellular space] + Zinc [cytosol] <=> H+ [cytosol] + potassium [cytosol] + Zinc [extracellular space] | several | - | BUB10_RS01495 | -
ZNabc: zinc transport via ABC system | ATP [cytosol] + H2O [cytosol] + Zinc [extracellular space] => ADP [cytosol] + H+ [cytosol] + phosphate [cytosol] + Zinc [cytosol] | several | 3.6.3.5 | unknown gene and (BUB10_RS08050 or BUB10_RS08210) and BUB10_RS08205 | -
Cuabc: Copper transport via ABC system | ATP [cytosol] + Cu2+ [extracellular space] + H2O [cytosol] => ADP [cytosol] + Cu2+ [cytosol] + H+ [cytosol] + phosphate [cytosol] | several | 3.6.3.4 | BUB10_RS04010 | -
Cut1: Copper export via ATPase | ATP [cytosol] + Cu2+ [cytosol] + H2O [cytosol] => ADP [cytosol] + Cu2+ [extracellular space] + H+ [cytosol] + phosphate [cytosol] | several | 3.6.3, 3.6.3.4 | BUB10_RS04010 | -
MG2abc: magnesium transport via ABC system | ATP [cytosol] + H2O [cytosol] + magnesium [extracellular space] => ADP [cytosol] + H+ [cytosol] + magnesium [cytosol] + phosphate [cytosol] | several | 3.6.3.2 | - | -
MGt5: magnesium transport in/out via permease (no H+) | magnesium [cytosol] <=> magnesium [extracellular space] | several | - | BUB10_RS03135 or BUB10_RS04085 | -